A KEGG organism pathway
Organism: Pseudomonas extremorientalis 1502IPR-01
Derived from the reference map by orthology, which does not show that the pathway is active here.
Only part of this genome's gene assignments is listed here.

[Reactions]
* 7,8-Diaminononanoate => Dethiobiotin. ATP + 7,8-Diaminononanoate + CO2 <=> ADP + Orthophosphate + Dethiobiotin (R03182, EC 6.3.3.3). Catalysed by dethiobiotin synthetase: bioD (LUU92_26375).
* 8-Amino-7-(carboxyamino)nonanoate => Dethiobiotin. 8-Amino-7-(carboxyamino)nonanoate + ATP <=> Dethiobiotin + ADP + Orthophosphate (R12934, EC 6.3.3.3). Catalysed by dethiobiotin synthetase: bioD.

This pathway is Biotin metabolism - Pseudomonas extremorientalis 1502IPR-01.
KEGG pathway pext00780
Class: Metabolism > Metabolism of cofactors and vitamins
